Polypeptide chain elongation in Massilia arenae

Class: Protein biosynthesis. Proteins placed by automatic annotation (unreviewed entries).

Other members. Genes: efp (FVD38_11075, A0A5C7FX68)
